Cysteine and methionine metabolism - Condylostylus longicornis
KEGG pathway clon00270
Organism: Condylostylus longicornis (Eukaryotes > Animals > Insects > Diptera)
Projected from a reference pathway through KEGG orthologs, so not all of it need apply to this organism.
Class: Metabolism > Amino acid metabolism

Methionine salvage pathway (module M00034, complete in this genome)
1) L-Methionine => S-Adenosyl-L-methionine. Orthophosphate + Diphosphate + S-Adenosyl-L-methionine <=> ATP + L-Methionine + H2O (R00177, EC 2.5.1.6). Catalysed by S-adenosylmethionine synthetase: Sam-S (129618532).
2) S-Adenosyl-L-methionine => S-Adenosylmethioninamine. S-Adenosyl-L-methionine + H+ <=> S-Adenosylmethioninamine + CO2 (R00178, EC 4.1.1.50). Catalysed by S-adenosylmethionine decarboxylase: SamDC (129608209).
3) S-Adenosylmethioninamine => 5'-Methylthioadenosine. S-Adenosylmethioninamine + Putrescine <=> 5'-Methylthioadenosine + Spermidine (R01920, EC 2.5.1.16). Catalysed by spermidine synthase: SpdS (129615504).
4) 5'-Methylthioadenosine => 5-Methylthio-D-ribose. Reaction R01401. No gene is listed for this step.
5) 5-Methylthio-D-ribose => S-Methyl-5-thio-D-ribose 1-phosphate. Reaction R04143. No gene is listed for this step.
* Alternative to steps 4-5: 5'-Methylthioadenosine => S-Methyl-5-thio-D-ribose 1-phosphate. 5'-Methylthioadenosine + Orthophosphate <=> Adenine + S-Methyl-5-thio-D-ribose 1-phosphate (R01402, EC 2.4.2.28). Catalysed by 5'-methylthioadenosine phosphorylase: 129608992.
6) S-Methyl-5-thio-D-ribose 1-phosphate <=> S-Methyl-5-thio-D-ribulose 1-phosphate (R04420, EC 5.3.1.23). Catalysed by methylthioribose-1-phosphate isomerase: 129609667.
7) S-Methyl-5-thio-D-ribulose 1-phosphate => 2,3-Diketo-5-methylthiopentyl-1-phosphate. S-Methyl-5-thio-D-ribulose 1-phosphate <=> 2,3-Diketo-5-methylthiopentyl-1-phosphate + H2O (R07392, EC 4.2.1.109). Catalysed by methylthioribulose-1-phosphate dehydratase: 129605475.
8) 2,3-Diketo-5-methylthiopentyl-1-phosphate => 2-Hydroxy-3-keto-5-methylthiopentenyl-1-phosphate. Reaction R07393. No gene is listed for this step.
9) 2-Hydroxy-3-keto-5-methylthiopentenyl-1-phosphate => 1,2-Dihydroxy-5-(methylthio)pent-1-en-3-one. Reaction R07394. No gene is listed for this step.
* Alternative to steps 8-9: 2,3-Diketo-5-methylthiopentyl-1-phosphate => 1,2-Dihydroxy-5-(methylthio)pent-1-en-3-one. 2,3-Diketo-5-methylthiopentyl-1-phosphate + H2O <=> 1,2-Dihydroxy-5-(methylthio)pent-1-en-3-one + Orthophosphate (R07395, EC 3.1.3.77). Catalysed by enolase-phosphatase E1: Enoph (129613965).
10) 1,2-Dihydroxy-5-(methylthio)pent-1-en-3-one => 4-Methylthio-2-oxobutanoic acid. 1,2-Dihydroxy-5-(methylthio)pent-1-en-3-one + Oxygen <=> 4-Methylthio-2-oxobutanoic acid + Formate (R07364, EC 1.13.11.54). Catalysed by 1,2-dihydroxy-3-keto-5-methylthiopentene dioxygenase: 129605996, 129612646.
11) 4-Methylthio-2-oxobutanoic acid => L-Methionine. 4-Methylthio-2-oxobutanoic acid + L-Glutamate <=> L-Methionine + 2-Oxoglutarate (R07396, EC 2.6.1.5). Catalysed by tyrosine aminotransferase: Tat (129605338).

Methionine degradation (module M00035, complete in this genome)
1) L-Methionine => S-Adenosyl-L-methionine. Reaction R00177 (Sam-S), as in step 1 of module M00034.
2) S-Adenosyl-L-methionine => S-Adenosyl-L-homocysteine. Reaction R04858. No gene is listed for this step.
3) S-Adenosyl-L-homocysteine => L-Homocysteine. S-Adenosyl-L-homocysteine + H2O <=> Adenosine + L-Homocysteine (R00192, EC 3.13.2.1). Catalysed by adenosylhomocysteinase: Ahcy (129618765), 129614684, 129616901.
4) L-Serine + L-Homocysteine => L-Cystathionine. L-Serine + L-Homocysteine <=> L-Cystathionine + H2O (R01290, EC 4.2.1.22). Catalysed by cystathionine beta-synthase: 129613165.

Further reactions
* L-Cystathionine => L-Homocysteine. L-Cystathionine + H2O <=> L-Homocysteine + Ammonia + Pyruvate (R01286, EC 4.4.1.13). Catalysed by kynurenine---oxoglutarate transaminase / cysteine-S-conjugate beta-lyase / glutamine---phenylpyruvate transaminase: Kyat (129614026).
* L-Homocysteine => L-Methionine. 5-Methyltetrahydropteroyltri-L-glutamate + L-Homocysteine <=> Tetrahydropteroyltri-L-glutamate + L-Methionine (R04405, EC 2.1.1.14). Catalysed by 5-methyltetrahydropteroyltriglutamate--homocysteine methyltransferase: 129617535.
* L-Cystathionine <=> L-Cysteine. L-Cystathionine + H2O <=> L-Cysteine + Ammonia + 2-Oxobutanoate (R01001, EC 4.4.1.1). Catalysed by cystathionine gamma-lyase: Cth (129613151).
* S-Adenosyl-L-methionine => S-Adenosyl-L-homocysteine. S-Adenosyl-L-methionine + Glycine <=> S-Adenosyl-L-homocysteine + Sarcosine (R00367, EC 2.1.1.20). Catalysed by glycine N-methyltransferase: 129614242.
* S-Adenosylmethioninamine => 5'-Methylthioadenosine. S-Adenosylmethioninamine + Spermidine <=> 5'-Methylthioadenosine + Spermine (R02869, EC 2.5.1.22). Catalysed by spermine synthase: Sms (129608654).
* 1,2-Dihydroxy-5-(methylthio)pent-1-en-3-one => 3-(Methylthio)propanoate. 1,2-Dihydroxy-5-(methylthio)pent-1-en-3-one + Oxygen <=> 3-(Methylthio)propanoate + Formate + CO (R07363, EC 1.13.11.53). Catalysed by 1,2-dihydroxy-3-keto-5-methylthiopentene dioxygenase: 129605996, 129612646.
* L-Homocysteine => L-Methionine. S-Methyl-L-methionine + L-Homocysteine <=> 2 L-Methionine (R11063, EC 2.1.1.10). Catalysed by homocysteine S-methyltransferase: 129605223.
* 2-Oxobutanoate <=> (S)-2-Aminobutanoate. (S)-2-Aminobutanoate + 2-Oxoglutarate <=> 2-Oxobutanoate + L-Glutamate (R10991, EC 2.6.1.42). Catalysed by branched-chain amino acid aminotransferase: Bcat (129618708).
* (S)-2-Aminobutanoate => gamma-L-Glutamyl-L-2-aminobutyrate. ATP + L-Glutamate + (S)-2-Aminobutanoate <=> ADP + Orthophosphate + gamma-L-Glutamyl-L-2-aminobutyrate (R10993, EC 6.3.2.2). Catalysed by glutamate---cysteine ligase catalytic subunit: Gclc (129614302), 129617217; glutamate---cysteine ligase regulatory subunit: Gclm (129606690).
* gamma-L-Glutamyl-L-2-aminobutyrate => Ophthalmate. ATP + gamma-L-Glutamyl-L-2-aminobutyrate + Glycine <=> ADP + Orthophosphate + Ophthalmate (R10994, EC 6.3.2.3). Catalysed by glutathione synthase: 129618701.
* 2-Oxobutanoate <=> (S)-2-Aminobutanoate. L-Alanine + 2-Oxobutanoate <=> Pyruvate + (S)-2-Aminobutanoate (R10992, EC 2.6.1.44). Catalysed by alanine-glyoxylate transaminase / (R)-3-amino-2-methylpropionate-pyruvate transaminase: 129610290.
* L-Cysteine <=> Pyruvate. L-Cysteine + H2O <=> Hydrogen sulfide + Pyruvate + Ammonia (R00782, EC 4.4.1.1, 4.4.1.13). Catalysed by kynurenine---oxoglutarate transaminase / cysteine-S-conjugate beta-lyase / glutamine---phenylpyruvate transaminase: Kyat; cystathionine gamma-lyase: Cth.
* L-Cysteine => 3-Sulfino-L-alanine. L-Cysteine + Oxygen <=> 3-Sulfino-L-alanine (R00893, EC 1.13.11.20). Catalysed by cysteine dioxygenase: 129610781.
* 3-Sulfino-L-alanine => 3-Sulfinylpyruvate. 3-Sulfino-L-alanine + 2-Oxoglutarate <=> 3-Sulfinylpyruvate + L-Glutamate (R02619, EC 2.6.1.1). Catalysed by aspartate aminotransferase, cytoplasmic: Got1 (129608985); aspartate aminotransferase, mitochondrial: Got2 (129606532).
* Mercaptopyruvate => 3-Mercaptolactate. 3-Mercaptolactate + NAD+ <=> Mercaptopyruvate + NADH + H+ (R03104, EC 1.1.1.27). Catalysed by L-lactate dehydrogenase: 129614777.
* Mercaptopyruvate => Pyruvate. Mercaptopyruvate + Thioredoxin <=> Hydrogen sulfide + Pyruvate + Thioredoxin disulfide (R03105, EC 2.8.1.2). Catalysed by thiosulfate/3-mercaptopyruvate sulfurtransferase: 129617419.
* L-Cysteine <=> Mercaptopyruvate. L-Cysteine + 2-Oxoglutarate <=> Mercaptopyruvate + Glutamate (R00896, EC 2.6.1.1). Catalysed by aspartate aminotransferase, cytoplasmic: Got1; aspartate aminotransferase, mitochondrial: Got2.
* L-Cysteate <=> 3-Sulfopyruvate. L-Cysteate + 2-Oxoglutarate <=> 3-Sulfopyruvate + L-Glutamate (R02433, EC 2.6.1.1). Catalysed by aspartate aminotransferase, cytoplasmic: Got1; aspartate aminotransferase, mitochondrial: Got2.
* L-Cystine => Thiocysteine. L-Cystine + H2O <=> Pyruvate + Ammonia + Thiocysteine (R02408, EC 4.4.1.1, 4.4.1.13). Catalysed by kynurenine---oxoglutarate transaminase / cysteine-S-conjugate beta-lyase / glutamine---phenylpyruvate transaminase: Kyat; cystathionine gamma-lyase: Cth.
* O-Phospho-L-serine <=> 3-Phosphonooxypyruvate. O-Phospho-L-serine + 2-Oxoglutarate <=> 3-Phosphonooxypyruvate + L-Glutamate (R04173, EC 2.6.1.52). Catalysed by phosphoserine aminotransferase: 129611785.
* 3-Phosphonooxypyruvate <=> 3-Phospho-D-glycerate. 3-Phospho-D-glycerate + NAD+ <=> 3-Phosphonooxypyruvate + NADH + H+ (R01513, EC 1.1.1.95). Catalysed by D-3-phosphoglycerate dehydrogenase / 2-oxoglutarate reductase: 129611032.
* (2R)-3-Sulfolactate <=> 3-Sulfopyruvate. (2R)-3-Sulfolactate + NAD+ <=> 3-Sulfopyruvate + NADH + H+ (R07136, EC 1.1.1.37). Catalysed by malate dehydrogenase: Mdh1 (129615072); malate dehydrogenase: Mdh2 (129609612).

Modules complete in this genome
* Methionine degradation (M00035)
* Methionine salvage pathway (M00034)
* Cysteine biosynthesis, homocysteine + serine => cysteine (M00338)
